A KEGG organism pathway
Organism: Mesoterricola sediminis (Prokaryotes > Bacteria > Acidobacteriota > Mesoterricola)
The steps and any description are KEGG's general ones. This genome's genes are matched to them by orthology.

[Reactions]
5-Oxopentanoate <=> Glutarate. 5-Oxopentanoate + NAD+ + H2O <=> Glutarate + NADH + H+ (R02401, EC 1.2.1.20). Catalysed by succinate-semialdehyde dehydrogenase / glutarate-semialdehyde dehydrogenase: davD (METESE_27330).
Glutaryl-CoA => Crotonoyl-CoA. Glutaryl-CoA + Electron-transferring flavoprotein <=> Crotonoyl-CoA + Reduced electron-transferring flavoprotein + CO2 (R02488, EC 1.3.8.6). Catalysed by glutaryl-CoA dehydrogenase: gcdH (METESE_30450).
Crotonoyl-CoA => (S)-3-Hydroxybutanoyl-CoA. (S)-3-Hydroxybutanoyl-CoA <=> Crotonoyl-CoA + H2O (R03026, EC 4.2.1.17). Catalysed by 3-hydroxyacyl-CoA dehydrogenase / enoyl-CoA hydratase / 3-hydroxybutyryl-CoA epimerase / enoyl-CoA isomerase: fadB (METESE_10300).
(S)-3-Hydroxybutanoyl-CoA <=> Acetoacetyl-CoA. (S)-3-Hydroxybutanoyl-CoA + NAD+ <=> Acetoacetyl-CoA + NADH + H+ (R01975, EC 1.1.1.35). Catalysed by 3-hydroxyacyl-CoA dehydrogenase / enoyl-CoA hydratase / 3-hydroxybutyryl-CoA epimerase / enoyl-CoA isomerase: fadB.
Acetoacetyl-CoA => Acetyl-CoA. 2 Acetyl-CoA <=> CoA + Acetoacetyl-CoA (R00238, EC 2.3.1.9). Catalysed by acetyl-CoA C-acetyltransferase: METESE_04120, METESE_24950.
[Dihydrolipoyllysine-residue succinyltransferase] S-glutaryldihydrolipoyllysine => Glutaryl-CoA. Glutaryl-CoA + Enzyme N6-(dihydrolipoyl)lysine <=> CoA + [Dihydrolipoyllysine-residue succinyltransferase] S-glutaryldihydrolipoyllysine (R02571, EC 2.3.1.61). Catalysed by 2-oxoglutarate dehydrogenase E2 component (dihydrolipoamide succinyltransferase): METESE_15030.
Enzyme N6-(dihydrolipoyl)lysine => Enzyme N6-(lipoyl)lysine. Enzyme N6-(dihydrolipoyl)lysine + NAD+ <=> Enzyme N6-(lipoyl)lysine + NADH + H+ (R07618, EC 1.8.1.4). Catalysed by dihydrolipoyl dehydrogenase: METESE_35790.
Acetoacetate + Butanoyl-CoA => Acetoacetyl-CoA. Butanoyl-CoA + Acetoacetate <=> Butanoic acid + Acetoacetyl-CoA (R01365, EC 2.8.3.9). Catalysed by acetate CoA/acetoacetate CoA-transferase alpha subunit: scoA (METESE_35100); acetate CoA/acetoacetate CoA-transferase beta subunit: scoB (METESE_35110).
4-Trimethylammoniobutanal => 4-Trimethylammoniobutanoate. 4-Trimethylammoniobutanal + NAD+ + H2O <=> 4-Trimethylammoniobutanoate + NADH + H+ (R03283, EC 1.2.1.3). Catalysed by aldehyde dehydrogenase (NAD+): METESE_04820.

The pathway described above: Lysine degradation - Mesoterricola sediminis
KEGG pathway msea00310
Class: Metabolism > Amino acid metabolism
